A KEGG organism pathway
Organism: Ziziphus jujuba (Chinese jujube) (Eukaryotes > Plants > Eudicots > Buckthorn family)
Derived from the reference map by orthology, which does not show that the pathway is active here.

Reaction sequence 1:
1. alpha-D-Glucose => alpha-D-Glucose 6-phosphate. ATP + alpha-D-Glucose <=> ADP + alpha-D-Glucose 6-phosphate (R01786, EC 2.7.1.1). Catalysed by hexokinase: 107425017, 107435312, 107435837, 125419476, 125419907.
2. alpha-D-Glucose 6-phosphate <=> D-Fructose 6-phosphate (R13199, EC 5.3.1.9). Catalysed by glucose-6-phosphate isomerase: 107411169, 107420275.
3. D-Fructose 6-phosphate => D-Fructose 1,6-bisphosphate. ATP + D-Fructose 6-phosphate <=> ADP + D-Fructose 1,6-bisphosphate (R00756, EC 2.7.1.11). Catalysed by 6-phosphofructokinase 1: 107407311, 107414109, 107416407, 107420889, 107432820, 107435049.
4. D-Fructose 1,6-bisphosphate <=> Glycerone phosphate + D-Glyceraldehyde 3-phosphate (R01068, EC 4.1.2.13). Catalysed by fructose-bisphosphate aldolase, class I: 107407446, 107413340, 107426784, 107432148, 125419437.
5. Glycerone phosphate <=> D-Glyceraldehyde 3-phosphate. D-Glyceraldehyde 3-phosphate <=> Glycerone phosphate (R01015, EC 5.3.1.1). Catalysed by triosephosphate isomerase (TIM): 107410997, 107413459, 107427583.
6. D-Glyceraldehyde 3-phosphate <=> 3-Phospho-D-glyceroyl phosphate. D-Glyceraldehyde 3-phosphate + Orthophosphate + NAD+ <=> 3-Phospho-D-glyceroyl phosphate + NADH + H+ (R01061, EC 1.2.1.12). Catalysed by glyceraldehyde 3-phosphate dehydrogenase (phosphorylating): 107412780, GAPDH (107418185), 107421536, 107428378.
7. 3-Phospho-D-glyceroyl phosphate <=> 3-Phospho-D-glycerate. ATP + 3-Phospho-D-glycerate <=> ADP + 3-Phospho-D-glyceroyl phosphate (R01512, EC 2.7.2.3). Catalysed by phosphoglycerate kinase: 107417915, 107417916, 107431911.
8. 3-Phospho-D-glycerate <=> 2-Phospho-D-glycerate. 2-Phospho-D-glycerate <=> 3-Phospho-D-glycerate (R01518, EC 5.4.2.11, 5.4.2.12). Catalysed by 2,3-bisphosphoglycerate-dependent phosphoglycerate mutase: 107420955, 107425424; 2,3-bisphosphoglycerate-independent phosphoglycerate mutase: 107431219; 2,3-bisphosphoglycerate-dependent phosphoglycerate mutase: 107410587.
9. 2-Phospho-D-glycerate <=> Phosphoenolpyruvate. 2-Phospho-D-glycerate <=> Phosphoenolpyruvate + H2O (R00658, EC 4.2.1.11). Catalysed by enolase 1/2/3: 107410935, 107414254, 107419014, 107432150.
10. Phosphoenolpyruvate => Pyruvate. ATP + Pyruvate <=> ADP + Phosphoenolpyruvate (R00200, EC 2.7.1.40). Catalysed by pyruvate kinase: 107413096, 107413172, 107414649, 107419362, 107421991, 107425941, 107430461, 107432061, 107433793, 107434216.

Reaction sequence 2:
1. Oxaloacetate => Phosphoenolpyruvate. ATP + Oxaloacetate <=> ADP + Phosphoenolpyruvate + CO2 (R00341, EC 4.1.1.49). Catalysed by phosphoenolpyruvate carboxykinase (ATP): 107421398, 107425119.
2. Phosphoenolpyruvate <=> 2-Phospho-D-glycerate. Reaction R00658 (107410935, 107414254, 107419014, 107432150), as in step 9 of reaction sequence 1.
3. 2-Phospho-D-glycerate <=> 3-Phospho-D-glycerate. Reaction R01518 (107420955, 107425424, 107431219, 107410587), as in step 8 of reaction sequence 1.
4. 3-Phospho-D-glycerate <=> 3-Phospho-D-glyceroyl phosphate. Reaction R01512 (107417915, 107417916, 107431911), as in step 7 of reaction sequence 1.
5. 3-Phospho-D-glyceroyl phosphate <=> D-Glyceraldehyde 3-phosphate. Reaction R01061 (107412780, GAPDH, 107421536, 107428378), as in step 6 of reaction sequence 1.
6. D-Glyceraldehyde 3-phosphate <=> Glycerone phosphate. Reaction R01015 (107410997, 107413459, 107427583), as in step 5 of reaction sequence 1.
7. Glycerone phosphate + D-Glyceraldehyde 3-phosphate <=> D-Fructose 1,6-bisphosphate. Reaction R01068 (107407446, 107413340, 107426784, 107432148, 125419437), as in step 4 of reaction sequence 1.
8. D-Fructose 1,6-bisphosphate => D-Fructose 6-phosphate. D-Fructose 1,6-bisphosphate + H2O <=> D-Fructose 6-phosphate + Orthophosphate (R00762, EC 3.1.3.11). Catalysed by fructose-1,6-bisphosphatase I: 107421671, 107427681, 107430709, 107430723.

Reaction sequence 3:
1. Pyruvate + Thiamin diphosphate => 2-(alpha-Hydroxyethyl)thiamine diphosphate. Pyruvate + Thiamin diphosphate <=> 2-(alpha-Hydroxyethyl)thiamine diphosphate + CO2 (R00014, EC 1.2.4.1, 4.1.1.1). Catalysed by pyruvate dehydrogenase E1 component subunit alpha: 107423789, 107428751; pyruvate dehydrogenase E1 component subunit beta: 107412550, 107435245; pyruvate decarboxylase: 107411322, 107411501, 107427602, 107430892.
2. 2-(alpha-Hydroxyethyl)thiamine diphosphate + Enzyme N6-(lipoyl)lysine <=> [Dihydrolipoyllysine-residue acetyltransferase] S-acetyldihydrolipoyllysine + Thiamin diphosphate (R03270, EC 1.2.4.1). Catalysed by pyruvate dehydrogenase E1 component subunit alpha: 107423789, 107428751; pyruvate dehydrogenase E1 component subunit beta: 107412550, 107435245.
3. [Dihydrolipoyllysine-residue acetyltransferase] S-acetyldihydrolipoyllysine <=> Acetyl-CoA + Enzyme N6-(dihydrolipoyl)lysine. Acetyl-CoA + Enzyme N6-(dihydrolipoyl)lysine <=> CoA + [Dihydrolipoyllysine-residue acetyltransferase] S-acetyldihydrolipoyllysine (R02569, EC 2.3.1.12). Catalysed by pyruvate dehydrogenase E2 component (dihydrolipoyllysine-residue acetyltransferase): 107413093, 107421602, 107425265, 107429424.
- Alternative to steps 1-3: Pyruvate => Acetyl-CoA. Pyruvate + CoA + NAD+ <=> Acetyl-CoA + CO2 + NADH + H+ (R00209, EC 1.2.1.104). Catalysed by pyruvate dehydrogenase E1 component subunit alpha: 107423789, 107428751; pyruvate dehydrogenase E1 component subunit beta: 107412550, 107435245; dihydrolipoyl dehydrogenase: 107433276, 107433340; pyruvate dehydrogenase E2 component (dihydrolipoyllysine-residue acetyltransferase): 107413093, 107421602, 107425265, 107429424.
4. Enzyme N6-(dihydrolipoyl)lysine <=> Enzyme N6-(lipoyl)lysine. Enzyme N6-(dihydrolipoyl)lysine + NAD+ <=> Enzyme N6-(lipoyl)lysine + NADH + H+ (R07618, EC 1.8.1.4). Catalysed by dihydrolipoyl dehydrogenase: 107433276, 107433340.

Further reactions:
- alpha-D-Glucose <=> beta-D-Glucose (R01602, EC 5.1.3.3). Catalysed by aldose 1-epimerase: 107404815, 107415531, 107415594, 107418508, 132800445.
- beta-D-Glucose => beta-D-Glucose 6-phosphate. ATP + beta-D-Glucose <=> ADP + beta-D-Glucose 6-phosphate (R01600, EC 2.7.1.1). Catalysed by hexokinase: 107425017, 107435312, 107435837, 125419476, 125419907.
- alpha-D-Glucose 6-phosphate <=> beta-D-Glucose 6-phosphate (R02739, EC 5.1.3.15, 5.3.1.9). Catalysed by glucose-6-phosphate 1-epimerase: 107403649, 107415317, 107423734, 107424654, 107429608, 107430124; glucose-6-phosphate isomerase: 107411169, 107420275.
- alpha-D-Glucose 6-phosphate <=> beta-D-Fructose 6-phosphate (R02740, EC 5.3.1.9). Catalysed by glucose-6-phosphate isomerase: 107411169, 107420275.
- D-Fructose 6-phosphate <=> D-Fructose 1,6-bisphosphate. Diphosphate + D-Fructose 6-phosphate <=> Orthophosphate + D-Fructose 1,6-bisphosphate (R00764, EC 2.7.1.90). Catalysed by diphosphate-dependent phosphofructokinase: 107415758, 107416073, 107417106.
- D-Glyceraldehyde 3-phosphate => 3-Phospho-D-glycerate. D-Glyceraldehyde 3-phosphate + NADP+ + H2O <=> 3-Phospho-D-glycerate + NADPH + H+ (R01058, EC 1.2.1.9). Catalysed by glyceraldehyde-3-phosphate dehydrogenase (NADP+): 107420303, 107426779.
- 2,3-Bisphospho-D-glycerate => 2-Phospho-D-glycerate. 2,3-Bisphospho-D-glycerate + H2O <=> 2-Phospho-D-glycerate + Orthophosphate (R09532, EC 3.1.3.80). Catalysed by multiple inositol-polyphosphate phosphatase / 2,3-bisphosphoglycerate 3-phosphatase: 107413891.
- Pyruvate <=> Phosphoenolpyruvate. ATP + Pyruvate + Orthophosphate <=> AMP + Phosphoenolpyruvate + Diphosphate (R00206, EC 2.7.9.1). Catalysed by pyruvate, orthophosphate dikinase: 107423358.
- Acetate => Acetyl-CoA. ATP + Acetate + CoA <=> AMP + Diphosphate + Acetyl-CoA (R00235, EC 6.2.1.1). Catalysed by acetyl-CoA synthetase: 107427952; acetate/butyrate---CoA ligase: 107433245.
- 2-(alpha-Hydroxyethyl)thiamine diphosphate => Acetaldehyde. Acetaldehyde + Thiamin diphosphate <=> 2-(alpha-Hydroxyethyl)thiamine diphosphate (R00755, EC 4.1.1.1). Catalysed by pyruvate decarboxylase: 107411322, 107411501, 107427602, 107430892.
- Acetaldehyde <=> Acetate. Acetaldehyde + NAD+ + H2O <=> Acetate + NADH + H+ (R00710, EC 1.2.1.3). Catalysed by aldehyde dehydrogenase (NAD+): 107405734, 107412581, 107418949, 107425367, 107428629, 125421093, 132803832; aldehyde dehydrogenase family 7 member A1: 107423905.
- (S)-Lactate <=> Pyruvate. (S)-Lactate + NAD+ <=> Pyruvate + NADH + H+ (R00703, EC 1.1.1.27). Catalysed by L-lactate dehydrogenase: 107418882.
- Ethanol <=> Acetaldehyde. Ethanol + NADP+ <=> Acetaldehyde + NADPH + H+ (R00746, EC 1.1.1.2). Catalysed by alcohol dehydrogenase (NADP+): 107429630, 107430804, 107430805, 107430806, 107431284.
- Ethanol <=> Acetaldehyde. Ethanol + NAD+ <=> Acetaldehyde + NADH + H+ (R00754, EC 1.1.1.1). Catalysed by alcohol dehydrogenase: 107419601; S-(hydroxymethyl)glutathione dehydrogenase / alcohol dehydrogenase: 107414727, 107419804, 107419805, 107420743, 107426469; alcohol dehydrogenase class-P: 107403792, 107415195, 107419601, 107421622, 107421623, 107421625, 107421626, 107426564, 112488861.
- D-Glucose 1-phosphate <=> alpha-D-Glucose 6-phosphate (R00959, EC 5.4.2.2). Catalysed by phosphoglucomutase: 107414395, 107429289.

This pathway is Glycolysis / Gluconeogenesis - Ziziphus jujuba (Chinese jujube).
KEGG pathway zju00010
Class: Metabolism > Carbohydrate metabolism

Glycolysis is the process of converting glucose into pyruvate and generating small amounts of ATP (energy) and NADH (reducing power). It is a central pathway that produces important precursor metabolites: six-carbon compounds of glucose-6P and fructose-6P and three-carbon compounds of glycerone-P, glyceraldehyde-3P, glycerate-3P, phosphoenolpyruvate, and pyruvate. Acetyl-CoA, another important precursor metabolite, is produced by oxidative decarboxylation of pyruvate. When the enzyme genes of this pathway are examined in completely sequenced genomes, the reaction steps of three-carbon compounds from glycerone-P to pyruvate form a conserved core module, which is found in almost all organisms and which sometimes contains operon structures in bacterial genomes. Gluconeogenesis is a synthesis pathway of glucose from noncarbohydrate precursors. It is essentially a reversal of glycolysis with minor variations of alternative paths.

Modules complete in this genome:
- Glycolysis, core module involving three-carbon compounds (M00002)
- Gluconeogenesis, oxaloacetate => fructose-6P (M00003)
- Glycolysis (Embden-Meyerhof pathway), glucose => pyruvate (M00001)
- Pyruvate oxidation, pyruvate => acetyl-CoA (M00307)
